Regulon: SapurV1A.0178s0150 targets
Species: Salix purpurea
Database: PlantRegMap
Method: promoter motif matches that lie in conserved elements or pass the FunTFBS conservation filter

Targets with a functional binding site (FunTFBS) (103):
SapurV1A.0295s0360, SapurV1A.1098s0150, SapurV1A.0068s0410, SapurV1A.0260s0120, SapurV1A.0987s0050, SapurV1A.0033s0090, SapurV1A.0013s0800, SapurV1A.0080s0290, SapurV1A.0139s0400, SapurV1A.0273s0020, SapurV1A.0065s0360, SapurV1A.0864s0080, SapurV1A.1543s0040, SapurV1A.0451s0180, SapurV1A.0060s0520, SapurV1A.0988s0050, SapurV1A.1188s0070, SapurV1A.0002s1090, SapurV1A.2217s0020, SapurV1A.1732s0040, SapurV1A.0815s0020, SapurV1A.0048s0440, SapurV1A.1134s0020, SapurV1A.0755s0150, SapurV1A.0679s0170,
SapurV1A.1827s0010, SapurV1A.0015s1030, SapurV1A.1157s0060, SapurV1A.1065s0010, SapurV1A.0299s0130, SapurV1A.0213s0220, SapurV1A.0072s0450, SapurV1A.1966s0010, SapurV1A.0401s0030, SapurV1A.0195s0320, SapurV1A.0228s0310, SapurV1A.0004s1100, SapurV1A.1153s0050, SapurV1A.0564s0080, SapurV1A.0150s0160, SapurV1A.0645s0050, SapurV1A.0676s0020, SapurV1A.0561s0100, SapurV1A.0521s0060, SapurV1A.0003s0450, SapurV1A.2543s0020, SapurV1A.0015s0290, SapurV1A.0114s0330, SapurV1A.0274s0090, SapurV1A.0015s0090,
SapurV1A.0010s0920, SapurV1A.0052s0180, SapurV1A.0426s0130, SapurV1A.1126s0060, SapurV1A.0015s0350, SapurV1A.0142s0290, SapurV1A.0550s0160, SapurV1A.0266s0460, SapurV1A.0717s0080, SapurV1A.0027s0780, SapurV1A.0176s0340, SapurV1A.0043s0920, SapurV1A.2595s0010, SapurV1A.1471s0010, SapurV1A.0225s0260, SapurV1A.0294s0160, SapurV1A.1188s0080, SapurV1A.0076s0520, SapurV1A.0454s0140, SapurV1A.1634s0010, SapurV1A.0172s0190, SapurV1A.0717s0070, SapurV1A.0535s0100, SapurV1A.0011s0480, SapurV1A.0802s0030,
SapurV1A.0104s0120, SapurV1A.0822s0030, SapurV1A.0043s0170, SapurV1A.0070s0320, SapurV1A.2616s0010, SapurV1A.0348s0300, SapurV1A.0751s0060, SapurV1A.1554s0030, SapurV1A.0184s0050, SapurV1A.1158s0050, SapurV1A.0035s0590, SapurV1A.0255s0230, SapurV1A.3234s0010, SapurV1A.3102s0020, SapurV1A.1621s0020, SapurV1A.0550s0170, SapurV1A.0158s0140, SapurV1A.0309s0190, SapurV1A.0194s0140, SapurV1A.0751s0010, SapurV1A.0046s0400, SapurV1A.0210s0040, SapurV1A.0031s0240, SapurV1A.0209s0230, SapurV1A.1859s0040,
SapurV1A.0161s0030, SapurV1A.3357s0020, SapurV1A.1037s0080

Targets with a motif in a conserved element (175):
SapurV1A.0002s0440, SapurV1A.0003s0720, SapurV1A.0005s0510, SapurV1A.0008s0550, SapurV1A.0009s1180, SapurV1A.0009s1190, SapurV1A.0010s0290, SapurV1A.0010s1240, SapurV1A.0011s0080, SapurV1A.0013s0780, SapurV1A.0013s1010, SapurV1A.0014s0140, SapurV1A.0014s0260, SapurV1A.0015s0780, SapurV1A.0015s0850, SapurV1A.0015s1020, SapurV1A.0016s0610, SapurV1A.0017s0410, SapurV1A.0018s0460, SapurV1A.0022s0370, SapurV1A.0024s0330, SapurV1A.0025s0180, SapurV1A.0026s0360, SapurV1A.0028s0140, SapurV1A.0029s0220,
SapurV1A.0029s0660, SapurV1A.0035s0410, SapurV1A.0040s0440, SapurV1A.0041s0130, SapurV1A.0045s0060, SapurV1A.0045s0520, SapurV1A.0047s0220, SapurV1A.0051s0030, SapurV1A.0051s0640, SapurV1A.0053s0560, SapurV1A.0055s0250, SapurV1A.0062s0440, SapurV1A.0068s0570, SapurV1A.0069s0310, SapurV1A.0076s0550, SapurV1A.0077s0390, SapurV1A.0078s0040, SapurV1A.0082s0330, SapurV1A.0084s0330, SapurV1A.0086s0290, SapurV1A.0094s0610, SapurV1A.0095s0640, SapurV1A.0099s0080, SapurV1A.0105s0140, SapurV1A.0107s0190,
SapurV1A.0107s0270, SapurV1A.0110s0020, SapurV1A.0110s0380, SapurV1A.0114s0430, SapurV1A.0123s0280, SapurV1A.0127s0090, SapurV1A.0128s0340, SapurV1A.0135s0520, SapurV1A.0161s0210, SapurV1A.0168s0020, SapurV1A.0176s0170, SapurV1A.0177s0250, SapurV1A.0186s0250, SapurV1A.0186s0530, SapurV1A.0188s0140, SapurV1A.0188s0230, SapurV1A.0196s0150, SapurV1A.0201s0060, SapurV1A.0201s0070, SapurV1A.0201s0140, SapurV1A.0206s0020, SapurV1A.0206s0180, SapurV1A.0207s0080, SapurV1A.0208s0130, SapurV1A.0214s0060,
SapurV1A.0214s0250, SapurV1A.0220s0010, SapurV1A.0221s0180, SapurV1A.0224s0220, SapurV1A.0226s0270, SapurV1A.0232s0020, SapurV1A.0254s0200, SapurV1A.0266s0160, SapurV1A.0269s0200, SapurV1A.0269s0280, SapurV1A.0275s0100, SapurV1A.0281s0020, SapurV1A.0281s0310, SapurV1A.0282s0090, SapurV1A.0285s0160, SapurV1A.0308s0260, SapurV1A.0315s0070, SapurV1A.0317s0200, SapurV1A.0322s0100, SapurV1A.0338s0290, SapurV1A.0350s0100, SapurV1A.0353s0110, SapurV1A.0353s0120, SapurV1A.0363s0040, SapurV1A.0364s0010,
SapurV1A.0365s0200, SapurV1A.0365s0220, SapurV1A.0384s0090, SapurV1A.0399s0050, SapurV1A.0420s0190, SapurV1A.0424s0220, SapurV1A.0432s0100, SapurV1A.0453s0180, SapurV1A.0456s0180, SapurV1A.0458s0270, SapurV1A.0460s0050, SapurV1A.0476s0130, SapurV1A.0500s0050, SapurV1A.0500s0200, SapurV1A.0507s0230, SapurV1A.0511s0110, SapurV1A.0517s0060, SapurV1A.0524s0180, SapurV1A.0534s0120, SapurV1A.0571s0110, SapurV1A.0574s0200, SapurV1A.0579s0210, SapurV1A.0580s0090, SapurV1A.0593s0130, SapurV1A.0604s0190,
SapurV1A.0608s0240, SapurV1A.0613s0120, SapurV1A.0616s0070, SapurV1A.0622s0170, SapurV1A.0635s0100, SapurV1A.0636s0090, SapurV1A.0645s0090, SapurV1A.0652s0060, SapurV1A.0736s0050, SapurV1A.0758s0080, SapurV1A.0788s0160, SapurV1A.0794s0120, SapurV1A.0802s0010, SapurV1A.0820s0160, SapurV1A.0824s0080, SapurV1A.0841s0060, SapurV1A.0850s0050, SapurV1A.0857s0120, SapurV1A.0875s0050, SapurV1A.0881s0100, SapurV1A.0886s0080, SapurV1A.0918s0170, SapurV1A.0978s0140, SapurV1A.0990s0010, SapurV1A.1043s0120,
SapurV1A.1081s0090, SapurV1A.1160s0050, SapurV1A.1209s0090, SapurV1A.1225s0050, SapurV1A.1249s0090, SapurV1A.1271s0020, SapurV1A.1355s0170, SapurV1A.1386s0020, SapurV1A.1387s0030, SapurV1A.1425s0010, SapurV1A.1463s0020, SapurV1A.1472s0100, SapurV1A.1513s0010, SapurV1A.1573s0050, SapurV1A.1665s0010, SapurV1A.1835s0070, SapurV1A.1977s0020, SapurV1A.2061s0010, SapurV1A.2165s0010, SapurV1A.2228s0020, SapurV1A.2496s0020, SapurV1A.3077s0010, SapurV1A.3403s0010, SapurV1A.3696s0010, SapurV1A.3839s0010
